7-cyano-7-deazaguanine biosynthesis in Nitrosococcus halophilus Nc 4

Class: Purine metabolism. Proteins placed by automatic annotation (unreviewed entries).

Member: 6-carboxytetrahydropterin synthase (EC 4.1.2.50). Genes: Nhal_2797 (D5BXV2), Nhal_2052 (D5C4H2)
  7,8-dihydroneopterin 3'-triphosphate + H2O = 6-carboxy-5,6,7,8-tetrahydropterin + triphosphate + acetaldehyde + 2 H(+) [RHEA:27966]
Member: 7-carboxy-7-deazaguanine synthase (EC 4.3.99.3). Genes: queE (Nhal_0186, D5C4X3)
  6-carboxy-5,6,7,8-tetrahydropterin + H(+) = 7-carboxy-7-carbaguanine + NH4(+) [RHEA:27974]
Member: 7-cyano-7-deazaguanine synthase (EC 6.3.4.20). Genes: queC (Nhal_0187, D5C4X4)
  7-carboxy-7-carbaguanine + NH4(+) + 2 ATP = 7-cyano-7-carbaguanine + 2 AMP + 2 diphosphate + 2 H(+) [RHEA:27982]
